Menaquinone biosynthesis in Bifidobacterium biavatii DSM 23969

Class: Quinol/quinone metabolism. Proteins placed by automatic annotation (unreviewed entries).

Sub-pathway: menaquinol from 1,4-dihydroxy-2-naphthoate
Step 1 of 2: 1,4-dihydroxy-2-naphthoate polyprenyltransferase (EC 2.5.1.74). Genes: menA (BBIA_0840, A0A086ZXM5)
  an all-trans-polyprenyl diphosphate + 1,4-dihydroxy-2-naphthoate + H(+) = a 2-demethylmenaquinol + CO2 + diphosphate [RHEA:26478]
